Exchange and demand reactions in Halanaerobium saccharolyticum subsp saccharolyticum DSM 6643 type strain DSM 6643
Subsystem of EMBL GEMs Halanaerobium saccharolyticum subsp saccharolyticum DSM 6643 type strain DSM 6643, a genome-scale metabolic model of Halanaerobium saccharolyticum subsp saccharolyticum DSM 6643 type strain DSM 6643. It holds 152 reactions.

Boundary reactions, extracellular space, both ways: D-Glucose; H2O; 1,3-Propanediol; Meso-2,6-Diaminoheptanedioate; H+; 2-Phosphoglycolate; L-Leucine; 3'-AMP; 3'-cmp; 3'-GMP; 3 Hydroxyphenylacetic acid; 3-Oxoadipate; 3'-UMP; 4-Aminobenzoate; L-Alanine; Chloride; 5-Methylthio-D-ribose; 6-Phospho-D-gluconate; Dextrin; L-Arabinose; L Arabinitol; Acetoacetate; Acetaldehyde; N-Acetyl-D-glucosamine; Acetate; Choline; Phosphate; Riboflavin; Ammonium; Adenine; 2-Oxoglutarate; L-Malate; D-Alanyl-D-alanine; L-Asparagine; D-Alanine; L-Glutamine; Glycine; L-Threonine; L-Arginine; Cys-Gly; Maltose; Maltotriose; Fe3+; Ornithine; L-Aspartate; Potassium; L-Proline; Cellobiose; Methanol; Butanesulfonate; Butyrate (n-C4:0); Benzoate; Calcium; Cellulose (n=6 repeating units); Cellulose (n=4 repeating units); N,N'-diacetylchitobiose; Citrate; Magnesium; Mn2+; Co2+; Zinc; Succinate; Formate; Oxalate; CO2; Cu2+; O2; L-Glutamate; 2-Dehydro-3-deoxy-D-gluconate; Deoxyribose; D-Serine; D-Galacturonate; Ethanolamine; Ethanol; H2; Fe2+; Folate; D-Fructose; Fumarate; D-Galactonate; D Galactarate; Galactitol; D-Glucosamine; D-Gluconate; D-Glucuronate; Beta-1,3/1,4-glucan (Barley, n=6, Glc beta1->3,4 Glc); Beta-1,3/1,4-glucan (Barley, n=4, Glc beta1->3,4 Glc); Glycine betaine; Glycerol; 4-Amino-4-deoxy-L-arabinose modified core oligosaccharide lipid A (G. metallireducens, variant 1); 4-Amino-4-deoxy-L-arabinose modified core oligosaccharide lipid A (G. metallireducens, variant 2); Guanine; Hydrogen sulfide; Hypoxanthine; L-Isoleucine; Myo-Inositol; Isethionic acid; KDO(2)-lipid IV(A); Lactose; KDO(2)-lipid (A); L-Lactate; Laminaribiose; Maltoheptaose; D-Mannose; Mannobiose (beta-1,4); Mannotriose (beta-1,4); Mannotetraose; Two linked disacharide pentapeptide murein units (uncrosslinked, middle of chain); Two disacharide linked murein units, pentapeptide crosslinked tetrapeptide (A2pm->D-ala) (middle of chain); Three disacharide linked murein units (pentapeptide crosslinked tetrapeptide (A2pm->D-ala) tetrapeptide corsslinked tetrapeptide (A2pm->D-ala)) (middle of chain); Two disacharide linked murein units, tetrapeptide corsslinked tetrapeptide (A2pm->D-ala) (middle of chain); Three disacharide linked murein units (tetrapeptide crosslinked tetrapeptide (A2pm->D-ala) & tetrapeptide corsslinked tetrapeptide (A2pm->D-ala)) (middle of chain); Two linked disacharide pentapeptide and tetrapeptide murein units (uncrosslinked, middle of chain); Two linked disacharide tetrapeptide murein units (uncrosslinked, middle of chain); Two linked disacharide tetrapeptide and tripeptide murein units (uncrosslinked, middle of chain); Two linked disacharide pentapeptide and tripeptide murein units (uncrosslinked, middle of chain); Melibiose; L-Methionine; Molybdate; Undecaprenyl diphosphate; Methanesulfonate; Nitrous oxide; NMN; Nitrite; Nitrate; Nitric oxide; Undecaprenyl diphosphate galactose-rhamnose-mannose-abequose-acetyl; (R)-Pantothenate; Propionate (n-C3:0); Putrescine; Pullulan (n=1200 repeat units, alpha-1,4 and alph-1,6 bounds); Pyruvate; Sulfate; L-Tryptophan; L-Valine; Raffinose; Spermidine; Urea; D-Ribose; D-Sorbitol; Sulfur; Sucrose; Toluene; Trehalose; Undecaprenyl phosphate; Uracil; Xylan (4 backbone units, 1 glcur side chain); Xylotriose; D-Xylose; Xylobiose.
Boundary reactions, cytosol, leaves the system: 4-Hydroxy-benzyl alcohol; Bis-molybdopterin guanine dinucleotide.